Chryseobacterium shandongense H5143
===================================

Carbohydrate-active enzymes of this genome, by CAZy family (locus or protein name [GenBank protein]).
Taxonomy ID: 1493872
Lineage: cellular organisms; Bacteria; Pseudomonadati; FCB group; Bacteroidota/Chlorobiota group; Bacteroidota; Flavobacteriia; Flavobacteriales; Weeksellaceae; Chryseobacterium group; Chryseobacterium
Glycoside Hydrolases (GH) in 62 proteins; GlycosylTransferases (GT) in 58 proteins; Polysaccharide Lyases (PL) in 4 proteins; Carbohydrate Esterases (CE) in 8 proteins; Carbohydrate-Binding Modules (CBM) in 13 proteins

GH2
  EG353_02665 [AZA94531.1]
  EG353_18955 [AZA97484.1]
GH3
  EG353_01555 (BglX) [AZA94331.1]
  EG353_02020 [AZA94411.1]
  EG353_18740 (BglX) [AZA97443.1]
  EG353_17715 [AZA97251.1]
  EG353_07560 [AZA95423.1]
GH5+CBM6
  EG353_18875 [AZA97470.1]
GH10
  EG353_01965 [AZA97841.1]
GH13
  EG353_06300 [AZA95197.1]
  EG353_20040 [AZA97678.1]
  EG353_03130 [AZA94617.1]
  EG353_05240 [AZA97876.1]
  EG353_01370 [AZA94295.1]
  EG353_14285 [AZA96660.1]
GH16
  EG353_01550 [AZA94330.1]
GH19
  EG353_16230 (fragment) [AZA96988.1]
GH20
  EG353_18910 [AZA97476.1]
GH23
  EG353_20915 [AZA98050.1]
  EG353_16260 [AZA96994.1]
GH24
  EG353_18150 [AZA97333.1]
GH25
  EG353_14865 [AZA96761.1]
GH28
  EG353_02670 [AZA94532.1]
  EG353_15095 [AZA96798.1]
  EG353_02575 [AZA97846.1]
GH30
  EG353_01545 [AZA94329.1]
  EG353_02025 [AZA94412.1]
  EG353_01560 [AZA94332.1]
GH37
  EG353_14165 [AZA96638.1]
GH43
  EG353_07895 [AZA97906.1]
  EG353_01960 [AZA94400.1]
GH43+CBM6
  EG353_02055 [AZA94416.1]
  EG353_02040 [AZA97842.1]
  EG353_02045 [AZA94415.1]
GH43+CBM91
  EG353_02065 [AZA97843.1]
  EG353_02070 [AZA94418.1]
  EG353_15100 [AZA97970.1]
GH51
  EG353_02015 [AZA94410.1]
GH67
  EG353_01955 [AZA94399.1]
GH73+CBM50+CBM50
  EG353_05300 [AZA95013.1]
GH92
  EG353_05605 [AZA95071.1]
  EG353_07635 [AZA95438.1]
GH95
  EG353_02075 [AZA94419.1]
GH97
  EG353_02035 [AZA94414.1]
  EG353_03140 [AZA94619.1]
GH105
  EG353_02565 [AZA94513.1]
  EG353_02640 [AZA97847.1]
  EG353_15105 [AZA96799.1]
GH106
  EG353_02655 [AZA94529.1]
GH115
  EG353_02030 [AZA94413.1]
GH117
  EG353_13220 [AZA96474.1]
GH119
  EG353_02285 (fragment) [AZA94458.1]
GH125
  EG353_12675 [AZA96370.1]
GH144
  EG353_18730 [AZA97441.1]
GH146
  EG353_01980 [AZA94403.1]
GH171
  EG353_05140 [AZA97874.1]
GHnc
  EG353_07785 [AZA95464.1]
  EG353_15440 [AZA96846.1]
  EG353_10410 [AZA95953.1]
GT1
  EG353_07840 [AZA95474.1]
GT2
  EG353_13080 [AZA96446.1]
  EG353_04265 [AZA94827.1]
  EG353_09105 [AZA95714.1]
  EG353_13695 [AZA96558.1]
  EG353_09080 [AZA95709.1]
  EG353_05835 [AZA95114.1]
  EG353_15955 [AZA96939.1]
  EG353_13555 [AZA96531.1]
  EG353_00870 [AZA97823.1]
  EG353_20670 [AZA97793.1]
  EG353_09085 [AZA95710.1]
  EG353_13570 [AZA96534.1]
  EG353_09090 [AZA95711.1]
  EG353_13230 [AZA96476.1]
  EG353_20110 [AZA97692.1]
  EG353_00230 [AZA94090.1]
  EG353_20135 [AZA97697.1]
  EG353_04455 [AZA94858.1]
  EG353_09445 [AZA95781.1]
  EG353_09120 [AZA95717.1]
GT2+GTnc
  EG353_13545 [AZA96529.1]
GT4
  EG353_09125 [AZA95718.1]
  EG353_13560 [AZA96532.1]
  EG353_10925 [AZA96047.1]
  EG353_02145 [AZA94433.1]
  EG353_02500 [AZA94500.1]
  EG353_02495 [AZA94499.1]
  EG353_02150 [AZA94434.1]
  EG353_20455 [AZA97753.1]
  EG353_02525 [AZA94505.1]
  EG353_02675 (fragment) [AZA94533.1]
  EG353_02135 [AZA94431.1]
  EG353_09150 [AZA95723.1]
  EG353_00860 [AZA94203.1]
  EG353_05830 [AZA95113.1]
  EG353_12740 [AZA97944.1]
  EG353_02505 [AZA94501.1]
  EG353_07550 (BshA) [AZA95421.1]
  EG353_05800 [AZA95107.1]
GT5
  EG353_20630 [AZA97785.1]
  EG353_15630 (fragment) [AZA96878.1]
GT9
  EG353_02700 [AZA94537.1]
GT14
  EG353_04505 [AZA94867.1]
GT19
  EG353_13865 [AZA96589.1]
GT28
  EG353_10280 (MurG) [AZA95932.1]
GT30
  EG353_13685 [AZA96556.1]
GT32
  EG353_20045 [AZA97679.1]
GT35
  EG353_15550 (GlgP) [AZA96866.1]
GT51
  EG353_12485 [AZA96336.1]
  EG353_18615 [AZA97419.1]
GT89
  EG353_00800 [AZA94193.1]
GT119
  EG353_09660 [AZA95821.1]
  EG353_10275 [AZA95931.1]
GT122
  EG353_13210 [AZA96472.1]
GTnc
  EG353_02155 [AZA94435.1]
  EG353_05040 [AZA94968.1]
PL1
  EG353_19105 [AZA97511.1]
  EG353_15110 [AZA97971.1]
PL10
  EG353_15070 (PelA) [AZA96794.1]
PL11
  EG353_02645 [AZA94527.1]
CE4
  EG353_13105 [AZA96451.1]
CE8
  EG353_15115 [AZA96800.1]
  EG353_15085 [AZA96796.1]
CE11
  EG353_05750 [AZA95098.1]
CE12
  EG353_15080 [AZA96795.1]
  EG353_02660 [AZA94530.1]
CE14
  EG353_13755 (Bshb1) [AZA96569.1]
CE20
  EG353_01975 [AZA94402.1]
CBM20+GH77
  EG353_07725 [AZA95454.1]
CBM48+GH13
  EG353_20625 (GlgB) [AZA97784.1]
CBM50+CBM50+CBM50
  EG353_08980 [AZA95691.1]
CBM98+CBM48+GH13
  EG353_12555 [AZA96349.1]